AGORA2 Escherichia coli Mt1B1: Lysine metabolism
Organism: Escherichia coli Mt1B1
15 reactions and 8 genes.

reaction | equation | compartment | EC | gene rule | PMID
DHDPS: dihydrodipicolinate synthase | L-Aspartate 4-semialdehyde + Pyruvate => 2,3-Dihydrodipicolinate + 2 H2O + H+ | cytosol | 4.3.3.7 | - | -
DHDPRyr: Dihydrodipicolinate reductase (NADPH), reversible | 2,3-Dihydrodipicolinate + H+ + NADPH <=> NADP+ + 2,3,4,5-Tetrahydrodipicolinate | cytosol | 1.3.1.26 | - | -
THDPS: tetrahydrodipicolinate succinylase | H2O + Succinyl-CoA + 2,3,4,5-Tetrahydrodipicolinate => CoA + N-Succinyl-2-L-amino-6-oxoheptanedioate | cytosol | 2.3.1.117 | Escherichia_coli_Mt1B1__.RAST.CDS.4680 | -
SDPTA: succinyldiaminopimelate transaminase | 2-Oxoglutarate + N-Succinyl-LL-2,6-diaminoheptanedioate <=> L-glutamate + N-Succinyl-2-L-amino-6-oxoheptanedioate | cytosol | 2.6.1.17 | Escherichia_coli_Mt1B1__.RAST.CDS.1106 | -
APTNAT: 5-aminopentanoate:2-oxoglutarate aminotransferase | 5-Aminopentanoate + 2-Oxoglutarate <=> L-glutamate + 5-Oxopentanoate | cytosol | 2.6.1.48 | - | -
OXPTNDH: glutarate-semialdehyde:NAD+ oxidoreductase | H2O + NAD+ + 5-Oxopentanoate <=> Glutarate + 2 H+ + NADH | cytosol | 1.2.1.20 | - | -
GLCOAS: glutaryl-CoA synthetase | ATP + CoA + Glutarate => ADP + glutaryl-CoA(5-) + phosphate | cytosol | 6.2.1.6 | - | -
L2A6ODs: L-2-Amino-6-oxopimelate conversion to 2,3,4,5-Tetrahydrodipicolinate (spontaneous) | L-2-Amino-6-oxopimelate => H2O + H+ + 2,3,4,5-Tetrahydrodipicolinate | cytosol | - | - | -
SDPDS: succinyl-diaminopimelate desuccinylase | H2O + N-Succinyl-LL-2,6-diaminoheptanedioate => LL-2,6-Diaminoheptanedioate + Succinate | cytosol | 3.5.1.18 | Escherichia_coli_Mt1B1__.RAST.CDS.2214 | -
DAPE: diaminopimelate epimerase | LL-2,6-Diaminoheptanedioate <=> meso-2,6-Diaminoheptanedioate | cytosol | 5.1.1.7 | Escherichia_coli_Mt1B1__.RAST.CDS.641 | -
DAPDC: diaminopimelate decarboxylase | meso-2,6-Diaminoheptanedioate + H+ => CO2 + L-lysine | cytosol | 4.1.1.20 | Escherichia_coli_Mt1B1__.RAST.CDS.1855 | -
LYSAM: Lysine 2,3-aminomutase (EC 5.4.3.2) | L-lysine <=> (3S)-3,6-Diaminohexanoate | cytosol | 5.4.3.2 | Escherichia_coli_Mt1B1__.RAST.CDS.167 | -
LYSDC: lysine decarboxylase | H+ + L-lysine => 1,5-Diaminopentane + CO2 | cytosol | 4.1.1.18 | Escherichia_coli_Mt1B1__.RAST.CDS.271 or Escherichia_coli_Mt1B1__.RAST.CDS.4659 | -
DAPAT: Cadaverine aminotranferase | 1,5-Diaminopentane + 2-Oxoglutarate => L-glutamate + H2O + H+ + Piperideine | cytosol | - | - | -
PPRDNDH: Piperideine dehydrogenase | 2 H2O + NAD+ + Piperideine => 5-Aminopentanoate + H+ + NADH | cytosol | 1.5.1 | - | -